MapMan bin: Cell wall organisation > hemicellulose > xyloglucan > biosynthesis > galacturonosyltransferase (XUT1)
Species: Medicago truncatula
Database: MapMan bin assignment (PLAZA 5.0)
Identifier: 21.2.1.1.5
Parent bin: Cell wall organisation > hemicellulose > xyloglucan > biosynthesis

Genes assigned to this bin (2):
- Medtr5g010350
- Medtr5g010370
